AGORA2 Vibrio furnissii CIP 102972: Naphthalene degradation
Organism: Vibrio furnissii CIP 102972
3 reactions and 4 genes.

reaction | equation | compartment | EC | gene rule | PMID
(3E)-4-(2-hydroxyphenyl)-2-oxobut-3-enoate hydro-lyase | Pyruvate + Salicylaldehyde <=> H2O + trans-O-Hydroxybenzylidenepyruvate | cytosol | - | VFA_RS06190 | -
Spore photoproduct lyase (EC 4.1.99.-) | 2-Methylnaphthalene + Fumarate => Naphthyl-2-methyl-succinic acid | cytosol | 4.1.99.- | ribBA or ribB | -
Acetyl-CoA:acetoacetyl-CoA transferase, alpha subunit (EC 2.8.3.8) | Naphthyl-2-methyl-succinic acid + Succinyl-CoA <=> Naphthyl-2-methyl-succinyl-CoA + Succinate | cytosol | 2.8.3.- | VFA_RS15720 and unknown gene | -

Genes: VFA_RS06190, ribBA, ribB, VFA_RS15720